Acetyl-CoA biosynthesis in Kaistia soli DSM 19436

Class: Metabolic intermediate biosynthesis. Proteins placed by automatic annotation (unreviewed entries).

Sub-pathway: acetyl-CoA from acetate
Step 1 of 2: acetate kinase (EC 2.7.2.1). Genes: ackA (SAMN02745157_3113, A0A1M5FNC6)
  acetate + ATP = acetyl phosphate + ADP [RHEA:11352]
